(S)-3-hydroxy-3-methylglutaryl-CoA degradation in Fonticula alba

Class: Metabolic intermediate metabolism. Proteins placed by automatic annotation (unreviewed entries).

Sub-pathway: acetoacetate from (S)-3-hydroxy-3-methylglutaryl-CoA
Step 1 of 1: hydroxymethylglutaryl-CoA lyase (EC 4.1.3.4). Genes: H696_04138 (A0A058Z868)
  (3S)-3-hydroxy-3-methylglutaryl-CoA = acetoacetate + acetyl-CoA [RHEA:24404]
